Oxidoreductases: acting on the aldehyde or oxo group of donors (EC 1.2) in the metabolic network rhea_NEIG1 of Neisseria gonorrhoeae (strain ATCC 700825 / FA 1090)

- glutamyl-tRNA reductase: tRNA(Glu) + NADP(+) + (S)-4-amino-5-oxopentanoate <=> NADPH + L-Glutamyl-tRNA(Glu) [generic compartment 1]. Genes: NGO1403. EC 1.2.1.70
- N-acetyl-gamma-glutamyl-phosphate reductase: N-acetyl-L-glutamate 5-semialdehyde + NADP(+) + phosphate <=> NADPH + N-acetyl-L-glutamyl 5-phosphate + H(+) [generic compartment 1]. Genes: NGO0118. EC 1.2.1.38
- glutamate-5-semialdehyde dehydrogenase: L-glutamate 5-semialdehyde + NADP(+) + phosphate <=> L-glutamyl 5-phosphate + NADPH + H(+) [generic compartment 1]. Genes: NGO0850. EC 1.2.1.41
